Folate transport and metabolism - Natrinema sp. J7-2
KEGG pathway nat04981
Organism: Natrinema sp. J7-2 (Prokaryotes > Archaea > Methanobacteriota > Natrinema)
The steps and any description are KEGG's general ones. This genome's genes are matched to them by orthology.
Only part of this genome's gene assignments is listed here.
Class: Organismal Systems > Digestive system

Genes
- NJ7G_3429: Dihydrofolate reductase [K00287; EC 1.5.1.3]
- NJ7G_3428: thymidylate synthase [K00560; EC 2.1.1.45]
- NJ7G_3408: Glycine hydroxymethyltransferase [K00600; EC 2.1.2.1]
- NJ7G_2723: 5-formyltetrahydrofolate cyclo-ligase [K01934; EC 6.3.3.2]
